Pathway: Glycerophospholipid metabolism - Veillonella atypica
KEGG pathway vat00564
Organism: Veillonella atypica (Prokaryotes > Bacteria > other Bacillota > Veillonella)
The steps and any description are KEGG's general ones. This genome's genes are matched to them by orthology.
Class: Metabolism > Lipid metabolism

[Phosphatidylethanolamine (PE) biosynthesis, PA => PS => PE (module M00093, complete in this genome)]
(1) Phosphatidate => CDP-diacylglycerol. CTP + Phosphatidate <=> Diphosphate + CDP-diacylglycerol (R01799, EC 2.7.7.41). Catalysed by phosphatidate cytidylyltransferase: B7L28_04180.
(2) CDP-diacylglycerol => Phosphatidylserine. CDP-diacylglycerol + L-Serine <=> CMP + Phosphatidylserine (R01800, EC 2.7.8.8). Catalysed by CDP-diacylglycerol---serine O-phosphatidyltransferase: B7L28_05150.
(3) Phosphatidylserine => Phosphatidylethanolamine. Phosphatidylserine <=> Phosphatidylethanolamine + CO2 (R02055, EC 4.1.1.65). Catalysed by phosphatidylserine decarboxylase: B7L28_05155.

[Further reactions]
* 1,2-Diacyl-sn-glycerol => Phosphatidate. ATP + 1,2-Diacyl-sn-glycerol <=> ADP + Phosphatidate (R02240, EC 2.7.1.107). Catalysed by diacylglycerol kinase (ATP): B7L28_08650.
* sn-Glycerol 3-phosphate <=> Glycerone phosphate. sn-Glycerol 3-phosphate + NAD+ <=> Glycerone phosphate + NADH + H+ (R00842, EC 1.1.1.94). Catalysed by glycerol-3-phosphate dehydrogenase (NAD(P)+): B7L28_04040.
* 1-Acyl-sn-glycerol 3-phosphate => Phosphatidate. Phosphatidate + CoA <=> 1-Acyl-sn-glycerol 3-phosphate + Acyl-CoA (R02241, EC 2.3.1.51). Catalysed by 1-acyl-sn-glycerol-3-phosphate acyltransferase: B7L28_04020.
* sn-Glycerol 3-phosphate <=> Glycerone phosphate. sn-Glycerol 3-phosphate + NADP+ <=> Glycerone phosphate + NADPH + H+ (R00844, EC 1.1.1.94). Catalysed by glycerol-3-phosphate dehydrogenase (NAD(P)+): B7L28_04040.
* sn-Glycerol 3-phosphate => 1-Acyl-sn-glycerol 3-phosphate. Acyl phosphate + sn-Glycerol 3-phosphate <=> 1-Acyl-sn-glycerol 3-phosphate + Orthophosphate (R12241, EC 2.3.1.275). Catalysed by acyl phosphate:glycerol-3-phosphate acyltransferase: B7L28_04035.

[Modules complete in this genome]
* Phosphatidylethanolamine (PE) biosynthesis, PA => PS => PE (M00093)
